EMBL GEMs Rhodoferax fermentans JCM 7819: Amino acids and related molecules
Organism: Rhodoferax fermentans JCM 7819
7 reactions and 3 genes.
The model file names no subsystems; reactions are grouped by the subsystem or pathway that their identifiers have in BiGG, VMH, KEGG or MetaCyc, so a group may be only a fragment of its pathway.

1. Arginase (ARGN_1), EC 3.5.3.1
   L-Arginine + H2O → Urea + L Ornithine  (cytosol)
   Genes: WP_078364892.1

2. Ornithine carbamoyltransferase (OCBT_1), EC 2.1.3.3
   Carbamoyl phosphate + L Ornithine ⇌ L-Citrulline + H+ + Phosphate  (cytosol)

3. D alanyl aminopeptidase (DAAOP), EC 3.4.13.22
   D-Alanyl-D-alanine + H2O → 2 D-Alanine  (extracellular space)
   Genes: WP_078365970.1

4. Methylmalonate semialdehyde dehydrogenase  acylating (MMSDHir)
   CoA + NAD+ + S Methylmalonate semialdehyde → CO2 + NADH + Propanoyl-CoA  (cytosol)

5. 5 deoxyribos 5 ylhomocysteinase (RHCYS), EC 4.4.1.21
   H2O + S-Ribosyl-L-homocysteine → L-Homocysteine + D-Ribose  (cytosol)

6. L methionine S oxide reductase  trdrd (METSR_S1), EC 1.8.4.13, 1.8.4.14
   Reduced thioredoxin + L Methionine S oxide → H2O + L-Methionine + Oxidized thioredoxin  (cytosol)
   Genes: WP_078366393.1

7. L methionine S oxide reductase  H2O2 (METSR_S2)
   Hydrogen peroxide + L-Methionine → H2O + L Methionine S oxide  (cytosol)
   Genes: WP_078366393.1

Genes: WP_078364892.1, WP_078365970.1, WP_078366393.1